29728.t000006 targets
Ricinus communis, PlantRegMap

Method: promoter motif matches that lie in conserved elements or pass the FunTFBS conservation filter

Targets with a functional binding site (FunTFBS) (52):
29728.t000039, 29970.t000052, 29983.t000041, 29759.t000002, 30170.t000602, 30170.t000172, 29610.t000019, 29827.t000012, 29633.t000016, 30138.t000005, 29333.t000042, 30169.t000292, 27506.t000001, 28470.t000018, 29851.t000113, 30147.t000717, 29584.t000008, 30174.t000433, 28152.t000011, 29647.t000092, 29832.t000007, 30075.t000003, 30190.t000290, 29616.t000011, 29738.t000052,
29781.t000001, 30076.t000125, 29736.t000074, 29642.t000002, 29841.t000139, 30005.t000048, 29629.t000021, 30170.t000788, 29703.t000025, 29991.t000040, 30190.t000550, 29700.t000017, 29648.t000083, 30147.t000297, 29927.t000007, 29841.t000021, 29705.t000026, 30131.t000180, 29705.t000025, 30190.t000561, 29797.t000009, 29848.t000013, 29788.t000002, 27810.t000043, 29681.t000038,
29912.t000015, 30128.t000221

Targets with a motif in a conserved element (108):
30174.t000021, 30099.t000041, 29883.t000026, 29188.t000002, 28543.t000001, 30068.t000081, 30147.t000361, 29762.t000030, 29439.t000006, 29929.t000125, 29848.t000122, 29842.t000138, 29647.t000104, 29647.t000095, 30190.t000213, 30198.t000018, 30147.t000485, 30147.t000265, 30027.t000042, 29916.t000004, 30190.t000127, 29751.t000063, 30131.t000196, 29912.t000129, 30128.t000182,
30014.t000010, 29801.t000163, 29756.t000001, 29869.t000039, 30128.t000283, 30027.t000033, 29589.t000046, 27942.t000005, 30128.t000309, 29943.t000007, 29428.t000007, 29736.t000110, 30170.t000729, 29983.t000116, 28833.t000004, 28543.t000017, 29929.t000142, 29701.t000022, 29923.t000005, 27574.t000013, 29948.t000027, 29770.t000008, 30169.t000239, 28827.t000008, 29993.t000031,
28180.t000017, 29930.t000025, 29629.t000033, 29851.t000030, 29965.t000002, 29912.t000011, 29691.t000009, 30098.t000030, 29598.t000031, 29619.t000013, 30000.t000014, 27469.t000001, 29848.t000125, 30076.t000189, 30076.t000112, 29607.t000001, 30170.t000735, 29748.t000010, 30190.t000228, 27798.t000029, 30147.t000385, 29950.t000027, 29938.t000008, 29598.t000024, 30217.t000012,
29822.t000047, 29820.t000017, 30078.t000081, 30131.t000227, 28180.t000015, 29709.t000038, 29687.t000005, 30205.t000024, 29949.t000001, 29830.t000058, 28219.t000002, 30008.t000030, 30098.t000014, 30027.t000045, 29863.t000041, 27894.t000029, 29648.t000054, 29950.t000008, 30147.t000714, 29950.t000013, 30076.t000031, 30190.t000542, 29607.t000003, 29912.t000241, 29669.t000053,
29912.t000252, 29630.t000006, 29585.t000011, 30190.t000159, 29923.t000012, 30190.t000559, 30169.t000318, 29681.t000029
